AGORA2 Fructobacillus pseudoficulneus DSM 15468: Vitamin B2 metabolism
Organism: Fructobacillus pseudoficulneus DSM 15468
5 reactions and 4 genes.

reaction | equation | compartment | EC | gene rule | PMID
DB4PS: 3,4-Dihydroxy-2-butanone-4-phosphate synthase | D-ribulose 5-phosphate(2-) → 3,4-dihydroxy-2-butanone 4-phosphate + Formate + H+ | cytosol | 4.1.99.12 | BLW39_RS00020 and BLW39_RS00020 | -
GTPCII: GTP cyclohydrolase II | GTP + 3 H2O → 2,5-Diamino-6-hydroxy-4-(5-phosphoribosylamino)-pyrimidine + Formate + 2 H+ + Diphosphate | cytosol | 3.5.4.25 | BLW39_RS00020 | -
GTPDPK: GTP diphosphokinase | ATP + GTP → AMP + Guanosine 3-diphosphate 5-triphosphate + H+ | cytosol | 2.7.6.5 | BLW39_RS02480 or BLW39_RS01165 | -
RBFK: Riboflavin Kinase | ATP + Riboflavin → ADP + FMN + H+ | cytosol | 2.7.1.26 | BLW39_RS02400 and BLW39_RS02400 | -
FMNAT: FMN Adenylyltransferase | ATP + FMN + H+ → FAD + Diphosphate | cytosol | 2.7.7.2 | BLW39_RS02400 and BLW39_RS02400 | -

Genes: BLW39_RS00020, BLW39_RS02400, BLW39_RS02480, BLW39_RS01165